Organism: Panicum virgatum
Source: PlantRegMap (part 3 of 4)
Method: promoter motif matches that lie in conserved elements or pass the FunTFBS conservation filter

Targets with a motif in a conserved element, continued:
Pavir.5KG193900, Pavir.1NG449100, Pavir.3KG513500, Pavir.2KG566700, Pavir.4NG036100, Pavir.1KG231200, Pavir.4KG304800, Pavir.7KG422600, Pavir.3KG275500, Pavir.2NG183600, Pavir.2NG436500, Pavir.5NG484700, Pavir.7NG362600, Pavir.9NG028200, Pavir.2NG062300, Pavir.J095300, Pavir.1KG185700, Pavir.2NG507900, Pavir.9KG216000, Pavir.1NG343100, Pavir.9NG151200, Pavir.9NG090900, Pavir.1KG031200, Pavir.3KG059800, Pavir.5KG353800,
Pavir.9NG301600, Pavir.6KG375200, Pavir.6NG011300, Pavir.2KG437300, Pavir.2NG359900, Pavir.7KG347700, Pavir.9KG275200, Pavir.6KG053500, Pavir.5KG314700, Pavir.6KG037800, Pavir.5NG454900, Pavir.1NG413000, Pavir.1NG153500, Pavir.5KG709100, Pavir.5KG048700, Pavir.7NG266600, Pavir.1NG019200, Pavir.4KG374300, Pavir.9KG607000, Pavir.1KG414200, Pavir.1NG381500, Pavir.J251500, Pavir.5KG327800, Pavir.3KG024700, Pavir.J507300,
Pavir.6KG013200, Pavir.5KG585800, Pavir.6KG100900, Pavir.9NG582900, Pavir.9KG138600, Pavir.5KG169200, Pavir.3KG065100, Pavir.J720600, Pavir.J402200, Pavir.9NG637800, Pavir.1KG481000, Pavir.6NG342200, Pavir.9KG469200, Pavir.9NG840600, Pavir.6NG283600, Pavir.J189600, Pavir.9NG690500, Pavir.9KG204700, Pavir.1KG012800, Pavir.9KG497400, Pavir.9NG229200, Pavir.4KG394200, Pavir.5KG069400, Pavir.9NG491400, Pavir.5KG386900,
Pavir.5KG422000, Pavir.6KG067500, Pavir.2NG400100, Pavir.5KG172200, Pavir.7NG294900, Pavir.3KG424900, Pavir.1KG036200, Pavir.8NG053200, Pavir.3KG185100, Pavir.9KG094500, Pavir.1NG378900, Pavir.1NG260400, Pavir.5NG082700, Pavir.6KG307800, Pavir.5NG176300, Pavir.5KG669400, Pavir.2NG622000, Pavir.9NG283200, Pavir.9KG214900, Pavir.3KG453500, Pavir.J372700, Pavir.J121200, Pavir.2NG418000, Pavir.9NG585800, Pavir.4KG121300,
Pavir.2KG450300, Pavir.2NG264200, Pavir.9KG347900, Pavir.4KG021200, Pavir.9KG625300, Pavir.9NG837700, Pavir.5KG764300, Pavir.5NG372600, Pavir.6NG034400, Pavir.1KG525300, Pavir.2KG516800, Pavir.9KG544600, Pavir.6KG182300, Pavir.5KG046200, Pavir.9NG271400, Pavir.J304300, Pavir.5KG775200, Pavir.J550200, Pavir.1NG109600, Pavir.2NG354400, Pavir.3KG462800, Pavir.4NG002500, Pavir.1NG371700, Pavir.2NG643500, Pavir.3KG497500,
Pavir.1NG386700, Pavir.9KG000600, Pavir.9KG134200, Pavir.7NG336100, Pavir.4NG268200, Pavir.7NG404500, Pavir.9KG427400, Pavir.J603700, Pavir.9KG038700, Pavir.9KG622000, Pavir.5KG322900, Pavir.5NG562400, Pavir.J571100, Pavir.1NG371600, Pavir.9NG617600, Pavir.3KG105500, Pavir.7KG083700, Pavir.1KG292200, Pavir.6KG068800, Pavir.9NG652400, Pavir.5KG378800, Pavir.1NG544000, Pavir.2NG327300, Pavir.6NG122100, Pavir.7NG343300,
Pavir.5KG067000, Pavir.5KG537300, Pavir.5KG533900, Pavir.6KG024500, Pavir.7NG272500, Pavir.6NG203700, Pavir.9NG564700, Pavir.1KG355200, Pavir.9KG412200, Pavir.5NG551200, Pavir.7NG019800, Pavir.4NG023300, Pavir.1KG248200, Pavir.5NG375100, Pavir.4NG271900, Pavir.9KG625500, Pavir.5KG662700, Pavir.7NG102800, Pavir.8KG078500, Pavir.1NG131600, Pavir.3KG336100, Pavir.7NG259100, Pavir.4KG309500, Pavir.9NG110300, Pavir.3NG286500,
Pavir.4KG307900, Pavir.4KG257900, Pavir.2KG000700, Pavir.8KG261700, Pavir.7NG004400, Pavir.1KG281000, Pavir.5NG128200, Pavir.8KG192600, Pavir.5KG341700, Pavir.1KG465500, Pavir.5NG045900, Pavir.9NG438500, Pavir.9NG243400, Pavir.7KG434100, Pavir.5KG627700, Pavir.7NG029600, Pavir.2KG593000, Pavir.1KG172600, Pavir.5KG630200, Pavir.4NG332300, Pavir.1NG014000, Pavir.9KG359600, Pavir.9KG379700, Pavir.2KG570900, Pavir.2KG532300,
Pavir.2KG394600, Pavir.1KG151200, Pavir.3NG065200, Pavir.3KG006000, Pavir.4NG045300, Pavir.3KG168300, Pavir.9NG435300, Pavir.9KG423700, Pavir.9KG576200, Pavir.9NG637300, Pavir.6NG335900, Pavir.6KG400500, Pavir.1KG038100, Pavir.7NG086400, Pavir.3KG019900, Pavir.2NG100700, Pavir.5NG114000, Pavir.5KG721700, Pavir.9KG019600, Pavir.9NG540700, Pavir.9NG346400, Pavir.7KG246200, Pavir.5NG371800, Pavir.2NG485700, Pavir.9NG326600,
Pavir.9NG619800, Pavir.1NG108600, Pavir.6KG333000, Pavir.4NG325100, Pavir.4NG254300, Pavir.6NG030800, Pavir.2KG327800, Pavir.9KG547300, Pavir.4KG020200, Pavir.3NG276500, Pavir.7KG423200, Pavir.4NG184200, Pavir.2NG405600, Pavir.9KG299900, Pavir.2KG395100, Pavir.1KG081100, Pavir.6NG029200, Pavir.3KG338100, Pavir.3KG535500, Pavir.2NG547500, Pavir.4NG288600, Pavir.2NG122300, Pavir.1NG354600, Pavir.7KG311200, Pavir.3KG397400,
Pavir.5NG135400, Pavir.9NG676300, Pavir.6KG087000, Pavir.9KG337300, Pavir.2KG331100, Pavir.1NG341200, Pavir.9KG311000, Pavir.1NG289900, Pavir.2NG369000, Pavir.5NG153700, Pavir.6NG321900, Pavir.8KG180400, Pavir.J627100, Pavir.3NG312400, Pavir.2NG307300, Pavir.J520400, Pavir.3NG234700, Pavir.2NG255900, Pavir.3KG458600, Pavir.9NG388500, Pavir.5KG604800, Pavir.1KG516600, Pavir.1NG357100, Pavir.6NG205000, Pavir.5KG685300,
Pavir.4NG248700, Pavir.5NG612700, Pavir.1NG006700, Pavir.2NG125500, Pavir.5KG500700, Pavir.9KG459100, Pavir.5KG084000, Pavir.4NG099600, Pavir.8KG341900, Pavir.5KG486300, Pavir.1KG541400, Pavir.4KG032600, Pavir.2KG512000, Pavir.J304600, Pavir.5KG057800, Pavir.6KG364000, Pavir.3KG330400, Pavir.6NG341600, Pavir.3KG559600, Pavir.2NG372400, Pavir.5KG033400, Pavir.5KG702500, Pavir.5KG314800, Pavir.2KG534800, Pavir.3KG110200,
Pavir.9NG699900, Pavir.3KG430400, Pavir.9KG079400, Pavir.9NG658300, Pavir.2NG601800, Pavir.9KG543000, Pavir.4NG073200, Pavir.6KG377400, Pavir.7KG260000, Pavir.4NG119900, Pavir.4KG192500, Pavir.2NG176600, Pavir.9KG423000, Pavir.3KG040100, Pavir.6NG277900, Pavir.7NG124400, Pavir.4NG215300, Pavir.5KG501000, Pavir.9NG228700, Pavir.9NG711500, Pavir.J038500, Pavir.5NG155300, Pavir.9KG621400, Pavir.8NG342400, Pavir.5KG049200,
Pavir.8KG334400, Pavir.9NG442500, Pavir.5NG321400, Pavir.9NG377200, Pavir.1KG472300, Pavir.J306200, Pavir.2NG248000, Pavir.7NG093300, Pavir.5KG650000, Pavir.4KG097000, Pavir.8NG104100, Pavir.6KG259700, Pavir.9NG730200, Pavir.1NG421500, Pavir.2NG509800, Pavir.5KG603500, Pavir.1KG383900, Pavir.7NG153600, Pavir.8NG224900, Pavir.5KG140900, Pavir.J567000, Pavir.5KG061300, Pavir.2NG429700, Pavir.5NG184900, Pavir.3NG131100,
Pavir.1KG536200, Pavir.7NG171400, Pavir.9KG603200, Pavir.8NG216800, Pavir.6NG105500, Pavir.9KG481300, Pavir.3KG078300, Pavir.J740400, Pavir.8KG311500, Pavir.1KG360600, Pavir.5NG132000, Pavir.4NG021400, Pavir.2NG438400, Pavir.2NG585500, Pavir.9KG104000, Pavir.9KG151400, Pavir.9KG337000, Pavir.2NG189100, Pavir.2NG483800, Pavir.5KG663800, Pavir.9KG064600, Pavir.6KG096900, Pavir.5KG648600, Pavir.6KG372600, Pavir.9NG568200,
Pavir.4NG175700, Pavir.2NG582300, Pavir.3KG551900, Pavir.4NG202200, Pavir.8KG288000, Pavir.5NG123900, Pavir.9NG075800, Pavir.5NG151500, Pavir.5KG031700, Pavir.9KG388800, Pavir.8NG054400, Pavir.2NG578200, Pavir.5NG191500, Pavir.2NG078800, Pavir.1KG264100, Pavir.3KG513200, Pavir.9KG469300, Pavir.7KG353200, Pavir.9NG657900, Pavir.9NG740500, Pavir.5KG409100, Pavir.4NG283300, Pavir.5NG049600, Pavir.3NG076100, Pavir.2KG552600,
Pavir.5KG684600, Pavir.5KG608400, Pavir.J371200, Pavir.6KG023200, Pavir.2KG121200, Pavir.5KG620900, Pavir.3KG524800, Pavir.5KG501900, Pavir.2KG485700, Pavir.1KG493800, Pavir.3KG231400, Pavir.J481400, Pavir.7KG113400, Pavir.6NG291500, Pavir.2NG520600, Pavir.8KG050900, Pavir.2NG606700, Pavir.1KG515500, Pavir.2NG210600, Pavir.J616700, Pavir.4KG253000, Pavir.5KG447800, Pavir.2KG524800, Pavir.2NG635700, Pavir.5NG001100,
Pavir.J403400, Pavir.5KG627500, Pavir.1NG074000, Pavir.9NG619100, Pavir.6KG094000, Pavir.J238400, Pavir.2NG026500, Pavir.5KG545300, Pavir.5NG644200, Pavir.7KG373100, Pavir.2NG275100, Pavir.J556500, Pavir.7KG356300, Pavir.6KG316100, Pavir.J567500, Pavir.1KG450300, Pavir.4KG016300, Pavir.5KG095900, Pavir.J606300, Pavir.7KG256600, Pavir.4KG353200, Pavir.5KG209600, Pavir.1NG288000, Pavir.8NG253000, Pavir.6KG090000,
Pavir.1KG209500, Pavir.7NG338400, Pavir.1KG371300, Pavir.9KG016900, Pavir.6KG384100, Pavir.9NG049800, Pavir.5KG433600, Pavir.2NG142600, Pavir.1NG241900, Pavir.1KG174000, Pavir.5KG525000, Pavir.4KG254000, Pavir.5NG582400, Pavir.9NG120100, Pavir.6NG046400, Pavir.9NG185500, Pavir.9NG641500, Pavir.9NG514900, Pavir.2KG068500, Pavir.7NG154800, Pavir.5NG150400, Pavir.8NG041800, Pavir.9NG791100, Pavir.9NG060000, Pavir.7NG186700,
Pavir.1KG376200, Pavir.9NG027900, Pavir.9KG449700, Pavir.4NG007800, Pavir.5NG464400, Pavir.5KG564500, Pavir.9NG159900, Pavir.9NG688400, Pavir.6NG284000, Pavir.5KG725400, Pavir.2KG208000, Pavir.J336200, Pavir.9KG182400, Pavir.5KG752100, Pavir.9KG152100, Pavir.2NG492000, Pavir.9KG639500, Pavir.9NG153700, Pavir.2NG264600, Pavir.2NG620800, Pavir.4NG003500, Pavir.3KG554200, Pavir.1NG477000, Pavir.6NG356200, Pavir.1KG343500,
Pavir.9KG223900, Pavir.1KG338400, Pavir.5KG470100, Pavir.3KG114500, Pavir.5KG723800, Pavir.8NG074700, Pavir.5NG463900, Pavir.6NG277200, Pavir.3NG131600, Pavir.9NG305200, Pavir.J675900, Pavir.2KG304600, Pavir.4KG083300, Pavir.9KG305600, Pavir.4NG273900, Pavir.2NG392100, Pavir.5KG198000, Pavir.9NG488400, Pavir.5KG542700, Pavir.4KG266100, Pavir.9NG613300, Pavir.9NG055300, Pavir.7KG254900, Pavir.5NG488500, Pavir.6KG034600,
Pavir.4KG407100, Pavir.2KG489500, Pavir.9KG352700, Pavir.7NG199100, Pavir.7KG380100, Pavir.4KG173000, Pavir.2KG574900, Pavir.2KG379900, Pavir.3KG163000, Pavir.6NG061700, Pavir.7NG189100, Pavir.5NG504600, Pavir.4KG159100, Pavir.4KG053900, Pavir.9NG758800, Pavir.2NG062500, Pavir.J017000, Pavir.1KG417700, Pavir.3NG212300, Pavir.J574000, Pavir.8NG032900, Pavir.2KG278200, Pavir.2KG534100, Pavir.2KG448300, Pavir.6NG105900,
Pavir.6KG113500, Pavir.J536400, Pavir.7NG367400, Pavir.3KG340500, Pavir.6NG056200, Pavir.5NG622400, Pavir.6NG020600, Pavir.3NG135900, Pavir.4NG104100, Pavir.1NG319700, Pavir.1NG329100, Pavir.8KG221500, Pavir.3KG404700, Pavir.3KG192700, Pavir.5NG000400, Pavir.9NG749100, Pavir.5KG741600, Pavir.3NG023900, Pavir.8KG146400, Pavir.3KG567800, Pavir.5KG638100, Pavir.1KG555000, Pavir.6NG161800, Pavir.3KG307900, Pavir.5KG675300,
Pavir.3KG525700, Pavir.9KG348900, Pavir.9NG460600, Pavir.3KG347900, Pavir.5NG384400, Pavir.3KG400800, Pavir.6NG139500, Pavir.8KG336100, Pavir.6NG365800, Pavir.9NG701800, Pavir.2KG317800, Pavir.9NG011900, Pavir.5NG331500, Pavir.9KG506000, Pavir.3NG226500, Pavir.4KG391000, Pavir.2KG575200, Pavir.4KG004100, Pavir.2NG604200, Pavir.2NG451200, Pavir.4NG249900, Pavir.9KG309900, Pavir.1KG110100, Pavir.9KG202900, Pavir.1NG382200,
Pavir.4KG013600, Pavir.9KG236000, Pavir.3KG321100, Pavir.7KG015600, Pavir.1NG373500, Pavir.3KG296400, Pavir.1KG290300, Pavir.1NG379200, Pavir.5KG277300, Pavir.9NG295300, Pavir.1NG210700, Pavir.2NG076200, Pavir.5KG028600, Pavir.5NG597200, Pavir.9NG792700, Pavir.5KG545900, Pavir.9NG028800, Pavir.9KG601400, Pavir.7NG343200, Pavir.9KG584300, Pavir.7NG229900, Pavir.2NG457300, Pavir.5KG036600, Pavir.7KG274200, Pavir.1KG306500,
Pavir.1NG536800, Pavir.8KG390900, Pavir.8NG191200, Pavir.9NG611500, Pavir.1NG147100, Pavir.5KG680100, Pavir.5KG336600, Pavir.5KG368500, Pavir.3NG255100, Pavir.9KG501500, Pavir.5NG200700, Pavir.4KG002900, Pavir.9NG302900, Pavir.9NG277200, Pavir.7NG143500, Pavir.9NG213200, Pavir.9NG254700, Pavir.3KG373500, Pavir.9NG456400, Pavir.3KG356300, Pavir.9NG479500, Pavir.8NG016600, Pavir.2KG547700, Pavir.5NG286800, Pavir.8NG167100,
Pavir.2NG633000, Pavir.3KG074100, Pavir.5NG444300, Pavir.9NG516300, Pavir.6KG308100, Pavir.5KG603600, Pavir.9KG064400, Pavir.2NG366800, Pavir.1KG451500, Pavir.9NG699700, Pavir.9NG854600, Pavir.8KG217700, Pavir.3KG457800, Pavir.4NG165100, Pavir.2NG102200, Pavir.2KG422300, Pavir.3NG240700, Pavir.7NG163300, Pavir.9KG026000, Pavir.4KG133700, Pavir.2KG272300, Pavir.1KG269300, Pavir.2KG279300, Pavir.4NG184700, Pavir.9NG315900,
Pavir.9NG577200, Pavir.2KG446800, Pavir.6KG127600, Pavir.2NG493100, Pavir.4KG138900, Pavir.9NG692000, Pavir.7KG219700, Pavir.9KG154000, Pavir.2KG513000, Pavir.5NG058200, Pavir.J402000, Pavir.9NG849500, Pavir.5NG393000, Pavir.1KG173700, Pavir.J687500, Pavir.6NG024100, Pavir.4NG086200, Pavir.5NG127800, Pavir.4KG166600, Pavir.7NG113600, Pavir.1KG094100, Pavir.J503500, Pavir.5KG524900, Pavir.9KG375900, Pavir.2NG620600,
Pavir.6NG265300, Pavir.5KG623200, Pavir.5KG111700, Pavir.9KG456800, Pavir.9KG549900, Pavir.5KG232500, Pavir.7NG337900, Pavir.4NG277100, Pavir.9KG360400, Pavir.9KG069500, Pavir.J055900, Pavir.5NG556900, Pavir.3KG297400, Pavir.5KG781400, Pavir.9KG086600, Pavir.6KG022200, Pavir.2KG337000, Pavir.7KG139900, Pavir.8KG211000, Pavir.5NG191300, Pavir.4NG120300, Pavir.9KG552400, Pavir.5NG364900, Pavir.5KG014200, Pavir.2NG533400,
Pavir.3KG256500, Pavir.2KG572100, Pavir.6KG341800, Pavir.9KG240400, Pavir.9NG044400, Pavir.7KG354100, Pavir.5NG504700, Pavir.4KG404600, Pavir.3KG242300, Pavir.5NG454700, Pavir.7NG036900, Pavir.5NG575100, Pavir.5NG154500, Pavir.2KG360800, Pavir.2KG303900, Pavir.J373900, Pavir.1KG368100, Pavir.5NG562800, Pavir.1NG515300, Pavir.9KG440100, Pavir.1NG302800, Pavir.7NG322700, Pavir.7NG167100, Pavir.J335100, Pavir.9NG677100,
Pavir.3KG168100, Pavir.8KG397800, Pavir.7NG282100, Pavir.6NG052800, Pavir.J737800, Pavir.1NG457500, Pavir.7NG362900, Pavir.2NG627500, Pavir.9NG735600, Pavir.6NG164500, Pavir.5NG490300, Pavir.7NG335300, Pavir.9KG547900, Pavir.5KG320100, Pavir.7NG113900, Pavir.9KG435500, Pavir.2NG081400, Pavir.5NG102000, Pavir.4NG181600, Pavir.3KG308400, Pavir.7NG030000, Pavir.9KG006800, Pavir.4NG109500, Pavir.1NG281200, Pavir.2NG142100,
Pavir.2KG594000, Pavir.2NG200800, Pavir.1NG350200, Pavir.3NG138900, Pavir.1KG394000, Pavir.4KG336200, Pavir.2NG647100, Pavir.5KG356800, Pavir.5KG123200, Pavir.8KG007200, Pavir.9KG359100, Pavir.1NG321100, Pavir.7KG371600, Pavir.3KG379100, Pavir.7NG276900, Pavir.5KG620100, Pavir.2NG548900, Pavir.1KG026600, Pavir.7KG379800, Pavir.9NG600400, Pavir.8NG118600, Pavir.5NG160900, Pavir.2KG161200, Pavir.9KG491900, Pavir.9NG738800,
Pavir.4KG083400, Pavir.3NG168900, Pavir.8NG062700, Pavir.9KG124600, Pavir.5KG768100, Pavir.8NG189600, Pavir.2KG443400, Pavir.8KG009500, Pavir.2KG534700, Pavir.9KG551300, Pavir.9KG540100, Pavir.9NG117600, Pavir.8NG060400, Pavir.1KG083500, Pavir.3NG309900, Pavir.9KG629500, Pavir.8KG089200, Pavir.4NG028800, Pavir.2NG338900, Pavir.1KG412400, Pavir.5KG003900, Pavir.3KG493200, Pavir.7NG420500, Pavir.5KG710500, Pavir.7KG277600,
Pavir.5NG404500, Pavir.2NG077300, Pavir.6KG335800, Pavir.6KG397900, Pavir.9KG583200, Pavir.6KG250700, Pavir.J258300, Pavir.9NG462500, Pavir.3KG103900, Pavir.4KG390900, Pavir.8KG026900, Pavir.2NG149400, Pavir.8NG178900, Pavir.2NG550600, Pavir.1NG453200, Pavir.8NG268300, Pavir.5KG453600, Pavir.7NG087100, Pavir.5NG152100, Pavir.5KG535300, Pavir.4KG025500, Pavir.1KG313800, Pavir.J513500, Pavir.2KG140700, Pavir.5KG467200,
Pavir.9NG600800, Pavir.1KG075500, Pavir.2NG556100, Pavir.5NG263300, Pavir.9NG370500, Pavir.1KG200400, Pavir.3KG408300, Pavir.2NG523300, Pavir.7NG348400, Pavir.1NG476300, Pavir.3KG357000, Pavir.5KG093600, Pavir.8NG169400, Pavir.5NG506000, Pavir.2NG611200, Pavir.9NG771600, Pavir.7NG374200, Pavir.3KG169400, Pavir.1NG115200, Pavir.5NG451000, Pavir.4NG297700, Pavir.1NG243700, Pavir.7KG225000, Pavir.5KG013600, Pavir.5NG153400,
Pavir.3KG013000, Pavir.2NG356600, Pavir.J204700, Pavir.4NG314100, Pavir.9KG176200, Pavir.9KG540500, Pavir.7KG157400, Pavir.5KG214900, Pavir.J054800, Pavir.6KG325400, Pavir.8NG003000, Pavir.8NG343000, Pavir.J600500, Pavir.5KG490600, Pavir.9NG736500, Pavir.3NG262000, Pavir.5KG135600, Pavir.3KG396300, Pavir.1KG511100, Pavir.9NG555200, Pavir.5NG147700, Pavir.5NG191100, Pavir.9NG818600, Pavir.3KG373000, Pavir.J096000,
Pavir.6KG270700, Pavir.4KG269200, Pavir.3KG394000, Pavir.6NG019200, Pavir.1NG104500, Pavir.2NG446000, Pavir.J489700, Pavir.7KG349200, Pavir.9KG119100, Pavir.9NG272200, Pavir.4NG247200, Pavir.9NG762000, Pavir.3KG449100, Pavir.9NG423500, Pavir.3KG051800, Pavir.2NG429300, Pavir.2KG003400, Pavir.9NG438400, Pavir.9NG097300, Pavir.1KG492000, Pavir.2NG047500, Pavir.3KG177100, Pavir.9KG062500, Pavir.9NG133100, Pavir.2KG460600,
Pavir.2KG395200, Pavir.6KG276100, Pavir.4KG264200, Pavir.7NG039200, Pavir.J379300, Pavir.6NG213600, Pavir.9NG773000, Pavir.5NG032300, Pavir.1KG455500, Pavir.4KG253200, Pavir.1NG240100, Pavir.9NG751400, Pavir.9NG833900, Pavir.5KG005100, Pavir.2NG520500, Pavir.3NG163400, Pavir.9NG308200, Pavir.5NG391500, Pavir.2KG042800, Pavir.7KG360100, Pavir.9KG505400, Pavir.9KG026900, Pavir.7NG196300, Pavir.8NG093200, Pavir.9KG474200,
Pavir.5NG096800, Pavir.5KG557600, Pavir.6KG396400, Pavir.6KG244100, Pavir.7NG173900, Pavir.2NG449200, Pavir.1NG457900, Pavir.8NG322800, Pavir.3KG328800, Pavir.7KG356900, Pavir.9KG063500, Pavir.1NG366700, Pavir.6NG161600, Pavir.5NG175600, Pavir.J462500, Pavir.6NG119800, Pavir.8NG191000, Pavir.9KG371400, Pavir.7NG421800, Pavir.7KG379700, Pavir.6NG321800, Pavir.9NG332800, Pavir.J425000, Pavir.3KG015000, Pavir.7NG308500,
Pavir.J425900, Pavir.5NG630800, Pavir.8KG219700, Pavir.5KG612200, Pavir.J619800, Pavir.2KG107000, Pavir.J572600, Pavir.9NG311100, Pavir.7NG168100, Pavir.9NG113700, Pavir.7NG432800, Pavir.1NG404900, Pavir.1NG525200, Pavir.8KG146200, Pavir.6NG040100, Pavir.1NG027200, Pavir.7KG329800, Pavir.9NG366100, Pavir.5NG639300, Pavir.J483900, Pavir.9NG564900, Pavir.5NG010700, Pavir.5NG351700, Pavir.7NG188400, Pavir.7NG259600,
Pavir.1NG008600, Pavir.6NG136400, Pavir.7KG146900, Pavir.2KG297900, Pavir.5NG034100, Pavir.3NG045800, Pavir.4NG291800, Pavir.4KG355400, Pavir.3NG073400, Pavir.9KG079600, Pavir.7KG087000, Pavir.1KG394900, Pavir.7NG342500, Pavir.3KG132500, Pavir.9NG718700, Pavir.2NG075000, Pavir.7KG151000, Pavir.5NG644300, Pavir.1NG401000, Pavir.9NG367600, Pavir.9KG636500, Pavir.2NG462400, Pavir.7KG045900, Pavir.6NG309500, Pavir.4KG314500,
Pavir.8KG177900, Pavir.5KG561900, Pavir.J243500, Pavir.9NG594800, Pavir.5KG629000, Pavir.1KG468000, Pavir.5KG052000, Pavir.7NG417200, Pavir.3KG517600, Pavir.6KG107300, Pavir.9NG521100, Pavir.9NG064600, Pavir.3NG305500, Pavir.9KG597100, Pavir.9NG412100, Pavir.5NG258900, Pavir.J207500, Pavir.9KG140200, Pavir.9NG483200, Pavir.9NG782300, Pavir.4NG284400, Pavir.2KG519000, Pavir.4NG204100, Pavir.5NG481900, Pavir.7KG136100,
Pavir.9KG073800, Pavir.1KG021400, Pavir.9KG066400, Pavir.7NG321700, Pavir.5KG590500, Pavir.2NG475500, Pavir.6KG053000, Pavir.3KG455400, Pavir.9KG394700, Pavir.1NG108500, Pavir.9NG065500, Pavir.9KG012800, Pavir.9KG621200, Pavir.5KG172300, Pavir.5NG159400, Pavir.5NG048800, Pavir.2KG497700, Pavir.9KG598400, Pavir.3KG308300, Pavir.2KG226200, Pavir.8KG373200, Pavir.3NG020500, Pavir.2KG337500, Pavir.4KG315000, Pavir.4KG387700,
Pavir.2NG046100, Pavir.3KG375700, Pavir.6KG390900, Pavir.3KG430800, Pavir.7KG202900, Pavir.2KG011800, Pavir.2KG410200, Pavir.5NG591000, Pavir.5NG630700, Pavir.5KG061000, Pavir.5KG220400, Pavir.5KG710400, Pavir.1NG030600, Pavir.8KG389300, Pavir.5KG497500, Pavir.5NG596300, Pavir.1KG309700, Pavir.9NG799300, Pavir.J690000, Pavir.3KG181900, Pavir.3KG498200, Pavir.4NG067000, Pavir.J303900, Pavir.5KG556900, Pavir.9KG505600,
Pavir.J622900, Pavir.J190300, Pavir.5NG409000, Pavir.9KG655400, Pavir.8NG066900, Pavir.J427700, Pavir.5NG188000, Pavir.8KG188700, Pavir.4KG236000, Pavir.4NG329400, Pavir.9NG682100, Pavir.9KG589800, Pavir.9KG533200, Pavir.5NG021000, Pavir.6KG194300, Pavir.4NG018800, Pavir.9KG448600, Pavir.9NG220400, Pavir.2NG632200, Pavir.1KG185000, Pavir.8KG357900, Pavir.J532900, Pavir.2NG627100, Pavir.2NG375900, Pavir.6NG256500,
Pavir.7NG214100, Pavir.5KG160300, Pavir.5NG490700, Pavir.9NG663800, Pavir.1NG271300, Pavir.5KG110300, Pavir.9KG196600, Pavir.9KG371300, Pavir.7NG247700, Pavir.4KG247500, Pavir.4NG184000, Pavir.7KG240700, Pavir.6KG048400, Pavir.9NG384600, Pavir.1KG032200, Pavir.5NG634700, Pavir.J286000, Pavir.2NG431800, Pavir.5NG469700, Pavir.J424500, Pavir.2KG576700, Pavir.2NG090600, Pavir.9NG397400, Pavir.4KG029000, Pavir.5KG181400,
Pavir.1NG563000, Pavir.5NG110500, Pavir.5KG754700, Pavir.6KG196100, Pavir.4KG324300, Pavir.2KG040800, Pavir.6KG099900, Pavir.9NG445500, Pavir.7KG376200, Pavir.9NG432200, Pavir.3NG195000, Pavir.8NG052800, Pavir.1NG124500, Pavir.7NG411400, Pavir.6KG367400, Pavir.1NG003800, Pavir.5NG397300, Pavir.1NG492200, Pavir.5KG030900, Pavir.J582800, Pavir.7KG121400, Pavir.5NG132100, Pavir.3KG141700, Pavir.9NG385500, Pavir.6NG256600,
Pavir.9NG315200, Pavir.5NG624200, Pavir.1NG465400, Pavir.9NG415400, Pavir.5KG474100, Pavir.9NG238100, Pavir.1KG428300, Pavir.8NG041700, Pavir.3NG272700, Pavir.9KG496000, Pavir.5KG730100, Pavir.2KG357000, Pavir.9KG036000, Pavir.2KG506700, Pavir.J185600, Pavir.9NG290500, Pavir.2KG495500, Pavir.3KG549600, Pavir.9NG331900, Pavir.3KG123400, Pavir.9NG176800, Pavir.6KG193800, Pavir.2NG132300, Pavir.7KG259900, Pavir.9NG696900,
Pavir.2NG643000, Pavir.J011300, Pavir.3KG423300, Pavir.5NG050100, Pavir.6NG273600, Pavir.7NG178000, Pavir.9KG247800, Pavir.J393600, Pavir.3KG445800, Pavir.8NG327000, Pavir.2KG431700, Pavir.9NG439900, Pavir.J052200, Pavir.5KG426100, Pavir.2KG269700, Pavir.J304800, Pavir.9KG456000, Pavir.9NG491700, Pavir.2KG516700, Pavir.4NG041600, Pavir.5KG032800, Pavir.7NG237800, Pavir.1KG181200, Pavir.2NG119600, Pavir.1NG426000,
Pavir.1NG048000, Pavir.3NG020300, Pavir.1NG205000, Pavir.3KG528300, Pavir.5NG622100, Pavir.3KG156700, Pavir.2NG626800, Pavir.3KG049300, Pavir.1KG226700, Pavir.7NG317900, Pavir.9KG421600, Pavir.9KG252500, Pavir.3KG317200, Pavir.J770300, Pavir.4KG084600, Pavir.4NG218500, Pavir.2NG426100, Pavir.9NG127000, Pavir.5KG003400, Pavir.3KG227700, Pavir.4KG245900, Pavir.6KG266700, Pavir.7KG405000, Pavir.9NG120500, Pavir.2KG023800,
Pavir.9KG440400, Pavir.J266400, Pavir.1KG398100, Pavir.5KG744600, Pavir.2KG063300, Pavir.5NG183900, Pavir.4KG362300, Pavir.5KG331400, Pavir.5KG483300, Pavir.5KG528100, Pavir.7NG066600, Pavir.7KG297200, Pavir.1KG055100, Pavir.4NG094700, Pavir.5NG393300, Pavir.5KG104500, Pavir.1KG401500, Pavir.5KG087500, Pavir.1KG265100, Pavir.J323300, Pavir.9KG273700, Pavir.1KG402000, Pavir.2NG467400, Pavir.5KG058800, Pavir.3KG487300,
Pavir.4KG408000, Pavir.6NG172700, Pavir.5NG484800, Pavir.2KG209200, Pavir.6NG300200, Pavir.5NG056900, Pavir.3KG104000, Pavir.3NG005800, Pavir.5NG377400, Pavir.5NG588000, Pavir.1NG475200, Pavir.9NG651400, Pavir.9KG623700, Pavir.9NG753000, Pavir.4NG165200, Pavir.3NG290200, Pavir.6KG061300, Pavir.3KG571600, Pavir.3KG535000, Pavir.6KG133100, Pavir.4NG240500, Pavir.7NG082800, Pavir.4KG395600, Pavir.4KG267800, Pavir.2KG106800,
Pavir.2NG508300, Pavir.1NG033900, Pavir.9NG691900, Pavir.3KG156900, Pavir.8NG100200, Pavir.2NG061200, Pavir.5NG351600, Pavir.J672800, Pavir.1NG065700, Pavir.7NG284900, Pavir.1KG103700, Pavir.9NG030400, Pavir.9NG171800, Pavir.9NG728200, Pavir.1KG001600, Pavir.5KG428500, Pavir.5KG147200, Pavir.4KG317600, Pavir.7KG377600, Pavir.7KG306300, Pavir.4KG338200, Pavir.9KG267000, Pavir.1NG069600, Pavir.J756600, Pavir.J368600,
Pavir.9KG582200, Pavir.7NG345800, Pavir.9NG614700, Pavir.6NG148400, Pavir.1NG178200, Pavir.7KG029700, Pavir.5KG394600, Pavir.3KG151100, Pavir.J078600, Pavir.5KG494400, Pavir.J234000, Pavir.5NG175700, Pavir.8KG312700, Pavir.4KG326300, Pavir.J063100, Pavir.J199600, Pavir.3KG464900, Pavir.3NG122200, Pavir.J337200, Pavir.4KG294700, Pavir.9KG565500, Pavir.5KG116100, Pavir.1KG370600, Pavir.2NG389700, Pavir.3NG081500,
Pavir.9NG110700, Pavir.3NG138200, Pavir.7KG120800, Pavir.2NG211300, Pavir.7NG426700, Pavir.3KG289200, Pavir.2KG386600, Pavir.2NG433000, Pavir.9NG040900, Pavir.5KG291500, Pavir.2NG339600, Pavir.1KG258600, Pavir.9KG134100, Pavir.7KG274900, Pavir.4NG169400, Pavir.9NG011200, Pavir.7KG345200, Pavir.9NG119900, Pavir.9KG116400, Pavir.5KG484700, Pavir.6KG293800, Pavir.3NG015100, Pavir.1NG032300, Pavir.7KG333300, Pavir.9NG833100,
Pavir.5NG515800, Pavir.9KG018700, Pavir.8NG271600, Pavir.9NG016700, Pavir.9KG016200, Pavir.6KG306100, Pavir.3NG072700, Pavir.2KG376600, Pavir.2NG393800, Pavir.9NG845500, Pavir.3NG153300, Pavir.2NG447000, Pavir.2NG087900, Pavir.J188100, Pavir.7KG187700, Pavir.2KG115000, Pavir.4NG121900, Pavir.6NG306400, Pavir.2KG101300, Pavir.7NG398600, Pavir.9KG376900, Pavir.J009700, Pavir.7KG193700, Pavir.5NG537400, Pavir.1NG412100,
Pavir.J305100, Pavir.5NG606600, Pavir.5KG701800, Pavir.9KG189800, Pavir.2NG286600, Pavir.J545400, Pavir.7KG043400, Pavir.2NG511400, Pavir.2NG294200, Pavir.5NG263100, Pavir.9NG292000, Pavir.3KG339600, Pavir.1KG039100, Pavir.9NG532300, Pavir.2NG598500, Pavir.9KG405900, Pavir.5NG210800, Pavir.9NG447400, Pavir.9KG566500, Pavir.2KG508900, Pavir.3KG300900, Pavir.5KG637700, Pavir.1KG034100, Pavir.1KG139900, Pavir.J739100,
Pavir.1NG040500, Pavir.4KG348800, Pavir.5NG046300, Pavir.2KG518900, Pavir.9NG348800, Pavir.2KG544000, Pavir.3KG274700, Pavir.4KG388000, Pavir.5NG159500, Pavir.1KG186700, Pavir.5KG097300, Pavir.3NG003500, Pavir.1KG178300, Pavir.J249900, Pavir.2KG576400, Pavir.J556700, Pavir.5NG022800, Pavir.J773500, Pavir.5NG035400, Pavir.J056400, Pavir.1KG001700, Pavir.8NG323200, Pavir.7KG279600, Pavir.6KG379000, Pavir.2KG554000,
Pavir.J605700, Pavir.9NG054800, Pavir.3KG520900, Pavir.J782300, Pavir.1NG402000, Pavir.6NG317000, Pavir.9NG299300, Pavir.1NG443500, Pavir.5NG560700, Pavir.8KG000900, Pavir.5NG329600, Pavir.1NG450200, Pavir.7NG143600, Pavir.8NG099400, Pavir.2NG467000, Pavir.3KG182100, Pavir.8NG209900, Pavir.5KG723700, Pavir.1NG504800, Pavir.4KG179200, Pavir.2KG192300, Pavir.3KG340400, Pavir.6KG118000, Pavir.9NG760700, Pavir.9NG519700,
Pavir.9KG187600, Pavir.2KG456200, Pavir.9NG025700, Pavir.4NG332900, Pavir.9NG382300, Pavir.3KG187200, Pavir.7NG251800, Pavir.2KG049900, Pavir.2KG442000, Pavir.3NG013400, Pavir.5KG443100, Pavir.5KG371300, Pavir.4NG233200, Pavir.5NG581500, Pavir.2NG540000, Pavir.6KG360900, Pavir.5NG387200, Pavir.2KG100900, Pavir.1NG251800, Pavir.9NG269200, Pavir.9KG467400, Pavir.4KG016100, Pavir.7NG165200, Pavir.7KG010300, Pavir.3KG308500,
Pavir.6KG308900, Pavir.J531100, Pavir.2NG029800, Pavir.3KG209800, Pavir.2NG199500, Pavir.6NG135100, Pavir.4NG107800, Pavir.J396900, Pavir.4NG033800, Pavir.2KG136300, Pavir.9NG794700, Pavir.1NG559100, Pavir.J419900, Pavir.4NG233000, Pavir.2KG065100, Pavir.9NG464500, Pavir.3KG495200, Pavir.9NG230100, Pavir.9NG707200, Pavir.J435100, Pavir.8NG099500, Pavir.5NG154100, Pavir.5NG597100, Pavir.5NG640200, Pavir.9NG124600,
Pavir.4KG362700, Pavir.8KG016700, Pavir.5KG352600, Pavir.5NG051800, Pavir.7KG330300, Pavir.9KG344900, Pavir.9KG327800, Pavir.7KG317400, Pavir.5KG356700, Pavir.5NG488200, Pavir.7KG175400, Pavir.2KG350700, Pavir.6NG351500, Pavir.6KG402400, Pavir.2NG260900, Pavir.1NG121500, Pavir.9NG393000, Pavir.3NG134300, Pavir.9NG500700, Pavir.J535500, Pavir.4KG354800, Pavir.1KG066500, Pavir.9KG147800, Pavir.4NG316700, Pavir.7KG206400,
Pavir.2NG155900, Pavir.9NG007300, Pavir.5NG110400, Pavir.1KG284600, Pavir.2KG257200, Pavir.6NG313400, Pavir.7NG376700, Pavir.5KG290600, Pavir.5NG052400, Pavir.5NG574100, Pavir.3NG198800, Pavir.8KG263000, Pavir.5KG032900, Pavir.6KG206200, Pavir.1NG062100, Pavir.7NG385200, Pavir.2KG548500, Pavir.5NG154900, Pavir.J716600, Pavir.9KG635400, Pavir.9KG225900, Pavir.5KG702200, Pavir.7KG220400, Pavir.J504200, Pavir.9KG082200,
Pavir.4KG174100, Pavir.1NG547600, Pavir.7NG259700, Pavir.3KG001700, Pavir.3NG273700, Pavir.5NG156400, Pavir.J519400, Pavir.4NG339500, Pavir.5NG293600, Pavir.4NG287500, Pavir.2NG575500, Pavir.1KG551800, Pavir.J710300, Pavir.9NG627000, Pavir.J672100, Pavir.4KG203500, Pavir.7NG274700, Pavir.5KG630900, Pavir.J503700, Pavir.2NG578400, Pavir.5KG056100, Pavir.3KG477200, Pavir.1NG094300, Pavir.6NG215700, Pavir.5NG330100,
Pavir.5KG162700, Pavir.9NG405400, Pavir.1KG122400, Pavir.9NG655400, Pavir.7KG045300, Pavir.7NG377000, Pavir.9NG105700, Pavir.1KG008500, Pavir.2NG450500, Pavir.2NG469000, Pavir.9KG279600, Pavir.9KG098700, Pavir.9KG307700, Pavir.8NG129500, Pavir.9NG778200, Pavir.2NG421300, Pavir.5NG467700, Pavir.5KG604900, Pavir.1NG095200, Pavir.1KG020700, Pavir.5KG021600, Pavir.5KG656800, Pavir.4NG196400, Pavir.2NG489400, Pavir.J344600,
Pavir.2KG279900, Pavir.1KG317800, Pavir.2NG159700, Pavir.7NG291400, Pavir.J378000, Pavir.5NG299800, Pavir.5NG556200, Pavir.J660800, Pavir.2KG227000, Pavir.4KG179300, Pavir.2KG363100, Pavir.5NG590400, Pavir.3NG054300, Pavir.4NG193100, Pavir.9KG497000, Pavir.1KG024300, Pavir.5KG708500, Pavir.5NG079400, Pavir.2NG504800, Pavir.5NG053900, Pavir.4NG019600, Pavir.2NG013200, Pavir.6NG236000, Pavir.6KG338000, Pavir.1NG004000,
Pavir.5NG424000, Pavir.9NG100900, Pavir.8NG196300, Pavir.9KG391000, Pavir.J402600, Pavir.3NG001100, Pavir.5NG107600, Pavir.4KG269900, Pavir.7KG279700, Pavir.2KG427100, Pavir.5NG423200, Pavir.9NG125200, Pavir.J356500, Pavir.9NG484600, Pavir.1KG416100, Pavir.2NG029600, Pavir.8KG210500, Pavir.9NG308400, Pavir.7NG383900, Pavir.2KG503800, Pavir.2NG298100, Pavir.2KG515700, Pavir.J587200, Pavir.5KG771100, Pavir.9NG154900,
Pavir.5KG387900, Pavir.5NG188700, Pavir.2KG085000, Pavir.1NG360000, Pavir.6KG082800, Pavir.1NG054900, Pavir.1KG547800, Pavir.7KG287500, Pavir.4NG016700, Pavir.9NG098300, Pavir.5NG386800, Pavir.2NG389000, Pavir.1NG220100, Pavir.J063700, Pavir.2NG239200, Pavir.1KG098300, Pavir.2KG007200, Pavir.5KG019900, Pavir.5KG126600, Pavir.4NG007000, Pavir.3KG219100, Pavir.5KG714400, Pavir.5NG575000, Pavir.5NG400300, Pavir.3NG301700,
Pavir.5KG233500, Pavir.1NG516600, Pavir.5KG660900, Pavir.3KG048600, Pavir.9NG070200, Pavir.3KG253500, Pavir.3KG397900, Pavir.J456600, Pavir.9KG115500, Pavir.2NG076000, Pavir.3KG056600, Pavir.3NG117600, Pavir.1NG330100, Pavir.5NG318800, Pavir.2NG643100, Pavir.4KG030200, Pavir.7KG265000, Pavir.8NG067600, Pavir.1KG124800, Pavir.3KG048800, Pavir.4KG269400, Pavir.9NG358300, Pavir.2KG352100, Pavir.2KG575000, Pavir.4KG375100,
Pavir.9NG056200, Pavir.9KG384800, Pavir.1NG017600, Pavir.5NG464500, Pavir.J474900, Pavir.1NG002400, Pavir.9NG719500, Pavir.5KG267600, Pavir.2NG622100, Pavir.5NG320500, Pavir.5KG339400, Pavir.5KG556400, Pavir.3KG490200, Pavir.9KG410600, Pavir.J542500, Pavir.2KG135100, Pavir.2KG557100, Pavir.2NG593700, Pavir.J202100, Pavir.5NG150200, Pavir.9KG099600, Pavir.5NG051600, Pavir.7KG108700, Pavir.7NG227200, Pavir.6KG296100

Regulon: Pavir.9NG288100 targets
